A KEGG organism pathway
Organism: Owariibacterium komagatae (Prokaryotes > Bacteria > Clostridia > Owariibacterium)
Genes are placed on KEGG's reference pathway by orthology. The organism may not use every step.
Only part of this genome's gene assignments is listed here.

Genes:
* rpoB (Ruko_31650): DNA-directed RNA polymerase subunit beta [K03043; EC 2.7.7.6]
* rpoC (Ruko_31660): DNA-directed RNA polymerase subunit beta' [K03046; EC 2.7.7.6]

Name of this pathway: RNA polymerase - Owariibacterium komagatae
KEGG pathway oko03020
Class: Genetic Information Processing > Transcription
